Tryptophan metabolism - Campylobacter concisus 13826
KEGG pathway cco00380
Organism: Campylobacter concisus 13826 (Prokaryotes > Bacteria > Campylobacterota > Campylobacter)
Projected from a reference pathway through KEGG orthologs, so not all of it need apply to this organism.
Class: Metabolism > Amino acid metabolism

Reactions:
Indole-3-acetaldehyde => Indole-3-acetate. Indole-3-acetaldehyde + NAD+ + H2O <=> Indole-3-acetate + NADH + H+ (R02678, EC 1.2.1.3). Catalysed by aldehyde dehydrogenase (NAD+): aldB (CCC13826_1326).
5-Hydroxyindoleacetaldehyde => 5-Hydroxyindoleacetate. 5-Hydroxyindoleacetaldehyde + NAD+ + H2O <=> 5-Hydroxyindoleacetate + H+ + NADH (R04903, EC 1.2.1.3). Catalysed by aldehyde dehydrogenase (NAD+): aldB.
